Pathway: Vitamin B6 metabolism - Clostridium cadaveris
KEGG pathway ccaa00750
Organism: Clostridium cadaveris (Prokaryotes > Bacteria > Clostridia > Clostridium)
Genes are placed on KEGG's reference pathway by orthology. The organism may not use every step.
Class: Metabolism > Metabolism of cofactors and vitamins

Reactions
- D-Ribose 5-phosphate + D-Glyceraldehyde 3-phosphate + L-Glutamine => Pyridoxal phosphate. D-Ribose 5-phosphate + D-Glyceraldehyde 3-phosphate + L-Glutamine <=> Pyridoxal phosphate + L-Glutamate + 3 H2O + Orthophosphate (R10089, EC 4.3.3.6). Catalysed by pyridoxal 5'-phosphate synthase pdxS subunit: pdxS (KQH81_03095); pyridoxal 5'-phosphate synthase pdxT subunit: pdxT (KQH81_03100).
- Pyridoxal => Pyridoxal phosphate. ATP + Pyridoxal <=> ADP + Pyridoxal phosphate (R00174, EC 2.7.1.35). Catalysed by pyridoxine kinase: KQH81_10035.
- Pyridoxine => Pyridoxine phosphate. ATP + Pyridoxine <=> ADP + Pyridoxine phosphate (R01909, EC 2.7.1.35). Catalysed by pyridoxine kinase: KQH81_10035.
- Pyridoxamine => Pyridoxamine phosphate. ATP + Pyridoxamine <=> ADP + Pyridoxamine phosphate (R02493, EC 2.7.1.35). Catalysed by pyridoxine kinase: KQH81_10035.

Modules complete in this genome
- Pyridoxal phosphate biosynthesis, R5P + glyceraldehyde-3P + glutamine => pyridoxal-P (M00916)
